Organism: Pelagimonas varians. Proteins placed by automatic annotation (unreviewed entries).

Sub-pathway: phosphatidylglycerol from CDP-diacylglycerol
Step 2 of 2: phosphatidylglycerophosphatase (EC 3.1.3.27). Genes: pgpA (PEV8663_00362, A0A238JU56)
  a 1,2-diacyl-sn-glycero-3-phospho-(1'-sn-glycero-3'-phosphate) + H2O = a 1,2-diacyl-sn-glycero-3-phospho-(1'-sn-glycerol) + phosphate [RHEA:33751]

Pathway: phosphatidylglycerol biosynthesis (phospholipid metabolism) in Pelagimonas varians.
